Mannose type O-glycan biosynthesis - Micromonospora sagamiensis
KEGG pathway msag00515
Organism: Micromonospora sagamiensis (Prokaryotes > Bacteria > Actinomycetota > Micromonospora)
Projected from a reference pathway through KEGG orthologs, so not all of it need apply to this organism.
Class: Metabolism > Glycan biosynthesis and metabolism

## Reactions
  Dolichyl phosphate D-mannose + [Protein]-L-serine => (Man)1 (Ser/Thr)1. Dolichyl phosphate D-mannose + [Protein]-L-serine <=> Dolichyl phosphate + G13027 (R07620, EC 2.4.1.109). Catalysed by dolichyl-phosphate-mannose-protein mannosyltransferase: GCM10017556_32860.
